A KEGG organism pathway
Organism: Candidatus Reidiella endopervernicosa (Prokaryotes > Bacteria > other Gammaproteobacteria > Reidiella)
Derived from the reference map by orthology, which does not show that the pathway is active here.

## Reaction sequence 1
1) D-Glucose 1-phosphate => dTDP-glucose. dTTP + D-Glucose 1-phosphate <=> Diphosphate + dTDP-glucose (R02328, EC 2.7.7.24). Catalysed by glucose-1-phosphate thymidylyltransferase: rfbA (HUE57_07300).
2) dTDP-glucose => dTDP-4-oxo-6-deoxy-D-glucose. dTDP-glucose <=> dTDP-4-oxo-6-deoxy-D-glucose + H2O (R06513, EC 4.2.1.46). Catalysed by dTDP-glucose 4,6-dehydratase: rfbB (HUE57_07295).
3) dTDP-4-oxo-6-deoxy-D-glucose <=> dTDP-4-dehydro-beta-L-rhamnose (R06514, EC 5.1.3.13). Catalysed by dTDP-4-dehydrorhamnose 3,5-epimerase: HUE57_03570, rfbC (HUE57_07305).
4) dTDP-4-dehydro-beta-L-rhamnose => dTDP-L-rhamnose. dTDP-L-rhamnose + NADP+ <=> dTDP-4-dehydro-beta-L-rhamnose + NADPH + H+ (R02777, EC 1.1.1.133). Catalysed by dTDP-4-dehydrorhamnose reductase: rfbD (HUE57_07310).

## Further reactions
  dTDP-4-oxo-6-deoxy-D-glucose => dTDP-3,4-dioxo-2,6-dideoxy-D-glucose. dTDP-4-oxo-6-deoxy-D-glucose <=> dTDP-3,4-dioxo-2,6-dideoxy-D-glucose + H2O (R05518, EC 4.2.1.159). Catalysed by dTDP-4-dehydro-6-deoxy-alpha-D-glucopyranose 2,3-dehydratase: HUE57_13920.

Name of this pathway: Polyketide sugar unit biosynthesis - Candidatus Reidiella endopervernicosa
KEGG pathway rev00523
Class: Metabolism > Metabolism of terpenoids and polyketides

## Modules complete in this genome
  dTDP-L-Rha biosynthesis, Glc-1P => dTDP-L-Rha (M00793)
